One subsystem of Gut microbiome atlas model msp_0631, a genome-scale metabolic model of unclassified Clostridiales 5 (metagenomic species pangenome msp_0631): 21 reactions.
The model file names no subsystems; reactions are grouped by the subsystem or pathway that their identifiers have in BiGG, VMH, KEGG or MetaCyc, so a group may be only a fragment of its pathway.

1. Succinyl-CoA:glycine C-succinyl-transferase(decarboxylating), EC 2.3.1.29, 2.3.1.37
   CoA + L-2-Amino-acetoacetate => Acetyl-CoA + Glycine  (cytosol)

2. Glycine:2-oxoglutarate aminotransferase, EC 2.6.1.4
   2-Oxoglutarate + Glycine <=> L-Glutamate + Glyoxalate  (cytosol)

3. 3-Phosphoserine:2-oxoglutarate aminotransferase, EC 2.6.1.52
   2-Oxoglutarate + phosphoserine <=> L-Glutamate + 3-Phosphonooxypyruvate  (cytosol)

4. 3-Phospho-D-glycerate:NAD+ 2-oxidoreductase, EC 1.1.1.95
   NADH + H+ + 3-Phosphonooxypyruvate => NAD + 3-Phosphoglycerate  (cytosol)

5. L-Serine:glyoxylate aminotransferase, EC 2.6.1.45
   Glyoxalate + L-Serine <=> Glycine + Hydroxypyruvate  (cytosol)

6. 5,10-Methylenetetrahydrofolate:glycine hydroxymethyltransferase, EC 2.1.2.1
   H2O + Glycine + 5-10-Methylenetetrahydrofolate <=> L-Serine + Tetrahydrofolate  (cytosol)

7. L-serine ammonia-lyase, EC 4.2.1.13, 4.3.1.15, 4.3.1.17, 4.3.1.19
   L-Serine => NH3 + Pyruvate  (cytosol)

8. L-Serine:pyruvate aminotransferase, EC 2.6.1.51
   Pyruvate + L-Serine <=> L-Alanine + Hydroxypyruvate  (cytosol)

9. D-Glycerate:NADP+ 2-oxidoreductase, EC 1.1.1.26, 1.1.1.29, 1.1.1.81
   NADH + H+ + Hydroxypyruvate => NAD + Glycerate  (cytosol)

10. D-Glycerate:NADP+ 2-oxidoreductase, EC 1.1.1.79, 1.1.1.81
   NADPH + H+ + Hydroxypyruvate => NADP + Glycerate  (cytosol)

11. CDPdiacylglycerol:L-serine 3-O-phosphatidyltransferase, EC 2.7.8.8
   L-Serine + CDP-diacylglycerol => CMP + H+ + ps_BS  (cytosol)

12. S-aminomethyldihydrolipoylprotein:(6S)-tetrahydrofolate, EC 2.1.2.10
   Tetrahydrofolate + S-Aminomethyldihydrolipoylprotein <=> NH3 + 5-10-Methylenetetrahydrofolate + Dihydrolipolprotein  (cytosol)

13. dihydrolipoylprotein:NAD+ oxidoreductase, EC 1.8.1.4
   NAD + Dihydrolipolprotein <=> NADH + H+ + Lipoylprotein  (cytosol)

14. glycine:lipoylprotein oxidoreductase (decarboxylating and, EC 1.4.4.2
   Glycine + H+ + Lipoylprotein => CO2 + S-Aminomethyldihydrolipoylprotein  (cytosol)

15. ATP:L-aspartate 4-phosphotransferase, EC 2.7.2.4
   ATP + L-Aspartate + H+ <=> ADP + 4-Phospho-L-aspartate  (cytosol)

16. L-Aspartate-4-semialdehyde:NADP+ oxidoreductase (phosphorylating), EC 1.2.1.11
   NADP + Phosphate + L-Aspartate4-semialdehyde <=> NADPH + 4-Phospho-L-aspartate  (cytosol)

17. L-O-Phosphoserine phosphohydrolase, EC 3.1.3.3
   H2O + phosphoserine => Phosphate + L-Serine + H+  (cytosol)

18. L-Cystathionine Lysteine-lyase (deaminating), EC 4.4.1.1
   H2O + Cystathionine <=> NH3 + L-Cysteine + 2-Oxobutyrate  (cytosol)

19. L-Threonine:NAD+ oxidoreductase, EC 1.1.1.103
   NADH + H+ + L-2-Amino-acetoacetate => NAD + L-Threonine  (cytosol)

20. Creatine amidinohydrolase, EC 3.5.3.3
   H2O + Creatine => Urea + Sarcosine  (cytosol)

21. Sarcosine:oxygen oxidoreductase (demethylating), EC 1.5.3.1
   H2O + O2 + Sarcosine => H2O2 + Glycine + Formaldehyde  (cytosol)

Subsystem: Glycine, serine and threonine metabolism